# Solute transport > carrier-mediated transport > MFS superfamily > organic anion transporter (OATP)

Organism: Sequoiadendron giganteum
Source: MapMan bin assignment (PLAZA 5.0)

Genes assigned to this bin (2):
- SEGI_04393
- SEGI_07519

Identifier: 24.2.2.12
Parent bin: Solute transport > carrier-mediated transport > MFS superfamily
